Protein homeostasis > ubiquitin-proteasome system > ubiquitin-fold protein deconjugation > ubiquitin deconjugation > UBP deubiquitinase activities
Chara braunii, MapMan bin assignment (PLAZA 5.0)

Identifier: 19.2.3.1.1
Parent bin: Protein homeostasis > ubiquitin-proteasome system > ubiquitin-fold protein deconjugation > ubiquitin deconjugation
Child terms with annotated genes: Protein homeostasis > ubiquitin-proteasome system > ubiquitin-fold protein deconjugation > ubiquitin deconjugation > UBP deubiquitinase activities > deubiquitinase (UBP1-2) (1); Protein homeostasis > ubiquitin-proteasome system > ubiquitin-fold protein deconjugation > ubiquitin deconjugation > UBP deubiquitinase activities > deubiquitinase (UBP26) (1); Protein homeostasis > ubiquitin-proteasome system > ubiquitin-fold protein deconjugation > ubiquitin deconjugation > UBP deubiquitinase activities > deubiquitinase (UBP3-4) (1); Protein homeostasis > ubiquitin-proteasome system > ubiquitin-fold protein deconjugation > ubiquitin deconjugation > UBP deubiquitinase activities > deubiquitinase (UBP5/8-11) (4); Protein homeostasis > ubiquitin-proteasome system > ubiquitin-fold protein deconjugation > ubiquitin deconjugation > UBP deubiquitinase activities > deubiquitinase (UBP6-7) (1); Protein homeostasis > ubiquitin-proteasome system > ubiquitin-fold protein deconjugation > ubiquitin deconjugation > UBP deubiquitinase activities > deubiquitinase (UBP12-13) (2); Protein homeostasis > ubiquitin-proteasome system > ubiquitin-fold protein deconjugation > ubiquitin deconjugation > UBP deubiquitinase activities > deubiquitinase (UBP22) (1); Protein homeostasis > ubiquitin-proteasome system > ubiquitin-fold protein deconjugation > ubiquitin deconjugation > UBP deubiquitinase activities > deubiquitinase (UBP23) (1); Protein homeostasis > ubiquitin-proteasome system > ubiquitin-fold protein deconjugation > ubiquitin deconjugation > UBP deubiquitinase activities > deubiquitinase (UBP24) (1)

Protein homeostasis > ubiquitin-proteasome system > ubiquitin-fold protein deconjugation > ubiquitin deconjugation > UBP deubiquitinase activities > deubiquitinase (UBP1-2) (1):
CBR_g38465

Protein homeostasis > ubiquitin-proteasome system > ubiquitin-fold protein deconjugation > ubiquitin deconjugation > UBP deubiquitinase activities > deubiquitinase (UBP26) (1):
CBR_g19585

Protein homeostasis > ubiquitin-proteasome system > ubiquitin-fold protein deconjugation > ubiquitin deconjugation > UBP deubiquitinase activities > deubiquitinase (UBP3-4) (1):
CBR_g11160

Protein homeostasis > ubiquitin-proteasome system > ubiquitin-fold protein deconjugation > ubiquitin deconjugation > UBP deubiquitinase activities > deubiquitinase (UBP5/8-11) (4):
CBR_g20064, CBR_g22954, CBR_g19664, CBR_g26455

Protein homeostasis > ubiquitin-proteasome system > ubiquitin-fold protein deconjugation > ubiquitin deconjugation > UBP deubiquitinase activities > deubiquitinase (UBP6-7) (1):
CBR_g3328

Protein homeostasis > ubiquitin-proteasome system > ubiquitin-fold protein deconjugation > ubiquitin deconjugation > UBP deubiquitinase activities > deubiquitinase (UBP12-13) (2):
CBR_g19448 CBR_g39181

Protein homeostasis > ubiquitin-proteasome system > ubiquitin-fold protein deconjugation > ubiquitin deconjugation > UBP deubiquitinase activities > deubiquitinase (UBP22) (1):
CBR_g25882

Protein homeostasis > ubiquitin-proteasome system > ubiquitin-fold protein deconjugation > ubiquitin deconjugation > UBP deubiquitinase activities > deubiquitinase (UBP23) (1):
CBR_g10897

Protein homeostasis > ubiquitin-proteasome system > ubiquitin-fold protein deconjugation > ubiquitin deconjugation > UBP deubiquitinase activities > deubiquitinase (UBP24) (1):
CBR_g66808
